Tricarboxylic acid cycle in Arenibacter nanhaiticus

Class: Carbohydrate metabolism. Proteins placed by automatic annotation (unreviewed entries).

Sub-pathway: (S)-malate from fumarate
Step 1 of 1: fumarate hydratase (EC 4.2.1.2). Genes: fumC (SAMN04487911_105106, A0A1M6DQX8)
  (S)-malate = fumarate + H2O [RHEA:12460]

Sub-pathway: isocitrate from oxaloacetate
Step 1 of 2: citrate synthase (unknown stereospecificity) (EC 2.3.3.16); citrate (Si)-synthase (EC 2.3.3.1). Genes: SAMN04487911_10798 (A0A1M6EY55)
  oxaloacetate + acetyl-CoA + H2O = citrate + CoA + H(+) [RHEA:16845]
Step 2 of 2: aconitate hydratase (EC 4.2.1.3). Genes: SAMN04487911_11741 (A0A1M6IDI5)
  citrate = D-threo-isocitrate [RHEA:10336]

Sub-pathway: succinate from succinyl-CoA (ligase route)
Step 1 of 1: succinate--CoA ligase (ADP-forming) (EC 6.2.1.5); succinate--CoA ligase (GDP-forming) (EC 6.2.1.4). Genes: sucC (SAMN04487911_102178, A0A1M6BFE4), sucD (SAMN04487911_109115, A0A1M6FWZ0)
  succinate + ATP + CoA = succinyl-CoA + ADP + phosphate [RHEA:17661]
  GTP + succinate + CoA = succinyl-CoA + GDP + phosphate [RHEA:22120]
